Got1
Organism: Rattus norvegicus (translated from human by orthology)
Identifier: A0A8I6G6L5

Regulation collected from pathway and interaction resources:
Nr3c1 induces transcription of Got1 [ExTRI, NTNU.Curated; PMID 15331759, 19087426]
Cebpb (CCAAT/enhancer-binding protein beta) induces transcription of Got1 [ENCODE-proximal, SIGNOR; PMID 8454627]
E2f4 regulates transcription of Got1 [HTRIdb; PMID 17531812]
Ppara (Peroxisome proliferator-activated receptor alpha) induces transcription of Got1 [ExTRI, GEREDB, NTNU.Curated, RegNetwork, TRED, DoRothEA confidence D; PMID 14698034]
Rxra induces transcription of Got1 [ExTRI, NTNU.Curated; PMID 17545671]
Transcription factors without a cited paper, each regulates transcription of Got1: Nfic [HOCOMOCO, RegNetwork, TRED, DoRothEA confidence C]
Binding partners, no direction known: Tmem120a [HPRD, SPIKE; PMID 16169070]